Benzoate degradation - Sinomonas atrocyanea
KEGG pathway satk00362
Organism: Sinomonas atrocyanea (Prokaryotes > Bacteria > Actinomycetota > Sinomonas)
Genes are placed on KEGG's reference pathway by orthology. The organism may not use every step.
Class: Metabolism > Xenobiotics biodegradation and metabolism

Catechol ortho-cleavage, catechol => 3-oxoadipate (module M00568, partly present):
1. Catechol => cis,cis-Muconate. Catechol + Oxygen <=> cis,cis-Muconate (R00817, EC 1.13.11.1). Catalysed by catechol 1,2-dioxygenase: SA2016_0095.
2. cis,cis-Muconate <=> (S)-5-Oxo-2,5-dihydrofuran-2-acetate. Reaction R06989. No gene is listed for this step.
3. (S)-5-Oxo-2,5-dihydrofuran-2-acetate <=> 2-Oxo-2,3-dihydrofuran-5-acetate (R06990, EC 5.3.3.4). Catalysed by muconolactone D-isomerase: SA2016_0103.
4. 2-Oxo-2,3-dihydrofuran-5-acetate => 3-Oxoadipate. Reaction R02991. No gene is listed for this step.

Further reactions:
* Cyclohexane-1-carboxylate => trans-4-Hydroxycyclohexanecarboxylate. Cyclohexane-1-carboxylate + 2 Reduced ferredoxin + Oxygen + 2 H+ <=> trans-4-Hydroxycyclohexanecarboxylate + 2 Oxidized ferredoxin + H2O (R13327, EC 1.14.15.40). Catalysed by 3-phenylpropionate/trans-cinnamate dioxygenase ferredoxin reductase component: SA2016_0460, SA2016_2653, SA2016_3863; ferredoxin, 2Fe-2S: SA2016_3862.
* trans-4-Hydroxycyclohexanecarboxylate => 4-Oxocyclohexanecarboxylate. trans-4-Hydroxycyclohexanecarboxylate + NAD+ <=> 4-Oxocyclohexanecarboxylate + NADH + H+ (R04307, EC 1.1.1.226). Catalysed by trans-4-hydroxycyclohexanecarboxylate dehydrogenase: SA2016_1179.
* 4-Oxocyclohexanecarboxylate => 4-Oxocyclohex-2-ene-1-carboxylate. 4-Oxocyclohexanecarboxylate + Oxygen <=> 4-Oxocyclohex-2-ene-1-carboxylate + Hydrogen peroxide (R13285, EC 1.17.3.5). Catalysed by 4-oxocyclohexanecarboxylate 2-dehydrogenase: SA2016_1183.
* 4-Oxocyclohex-2-ene-1-carboxylate <=> 4-Oxocyclohex-2,5-dienecarboxylate (R13325). Catalysed by 4-oxocyclohex-2-ene-1-carboxylate desaturase: SA2016_1180.
* Catechol => 2-Hydroxymuconate semialdehyde. Catechol + Oxygen <=> 2-Hydroxymuconate semialdehyde (R00816, EC 1.13.11.2). Catalysed by catechol 2,3-dioxygenase: SA2016_2393.
* 3-Oxoadipate => 3-Oxoadipyl-CoA. Succinyl-CoA + 3-Oxoadipate <=> Succinate + 3-Oxoadipyl-CoA (R02990, EC 2.8.3.6). Catalysed by 3-oxoadipate CoA-transferase, alpha subunit: SA2016_3877; 3-oxoadipate CoA-transferase, beta subunit: SA2016_3876.
* 3-Oxoadipyl-CoA => Succinyl-CoA + Acetyl-CoA. Succinyl-CoA + Acetyl-CoA <=> CoA + 3-Oxoadipyl-CoA (R00829, EC 2.3.1.16). Catalysed by acetyl-CoA acyltransferase: SA2016_1890.
* 3,4-Dihydroxybenzoate => 3-Carboxy-cis,cis-muconate. 3,4-Dihydroxybenzoate + Oxygen <=> 3-Carboxy-cis,cis-muconate (R01631, EC 1.13.11.3). Catalysed by protocatechuate 3,4-dioxygenase, alpha subunit: SA2016_3882; protocatechuate 3,4-dioxygenase, beta subunit: SA2016_3883.
* 3-Carboxy-cis,cis-muconate => 2-Carboxy-2,5-dihydro-5-oxofuran-2-acetate. 2-Carboxy-2,5-dihydro-5-oxofuran-2-acetate <=> 3-Carboxy-cis,cis-muconate (R03307, EC 5.5.1.2). Catalysed by 3-carboxy-cis,cis-muconate cycloisomerase: SA2016_3881.
* 2-Carboxy-2,5-dihydro-5-oxofuran-2-acetate <=> 2-Oxo-2,3-dihydrofuran-5-acetate. 2-Carboxy-2,5-dihydro-5-oxofuran-2-acetate <=> 2-Oxo-2,3-dihydrofuran-5-acetate + CO2 (R03470, EC 4.1.1.44). Catalysed by 4-carboxymuconolactone decarboxylase: SA2016_3879.
* Parapyruvate => Pyruvate. Parapyruvate <=> 2 Pyruvate (R00008, EC 4.1.3.17). Catalysed by 4-hydroxy-4-methyl-2-oxoglutarate aldolase: SA2016_0446, SA2016_2109.
* 4-Hydroxybenzoate <=> 3,4-Dihydroxybenzoate. 4-Hydroxybenzoate + Oxygen + NADPH + H+ <=> 3,4-Dihydroxybenzoate + NADP+ + H2O (R01298, EC 1.14.13.2). Catalysed by p-hydroxybenzoate 3-monooxygenase: SA2016_3745.
* 3-Oxopimeloyl-CoA => Glutaryl-CoA. 3-Oxopimeloyl-CoA + CoA <=> Glutaryl-CoA + Acetyl-CoA (R05586, EC 2.3.1.16). Catalysed by acetyl-CoA acyltransferase: SA2016_1890.
* Glutaryl-CoA => Crotonoyl-CoA. Glutaryl-CoA + Electron-transferring flavoprotein <=> Crotonoyl-CoA + Reduced electron-transferring flavoprotein + CO2 (R02488, EC 1.3.8.6). Catalysed by glutaryl-CoA dehydrogenase: SA2016_0479, SA2016_0580, SA2016_1605, SA2016_2251, SA2016_2256, SA2016_3081, SA2016_3389, SA2016_3564.
* (S)-3-Hydroxybutanoyl-CoA => Acetoacetyl-CoA. (S)-3-Hydroxybutanoyl-CoA + NADP+ <=> Acetoacetyl-CoA + NADPH + H+ (R01976, EC 1.1.1.157). Catalysed by 3-hydroxybutyryl-CoA dehydrogenase: SA2016_3220, SA2016_3415.
* Acetoacetyl-CoA => Acetyl-CoA. 2 Acetyl-CoA <=> CoA + Acetoacetyl-CoA (R00238, EC 2.3.1.16, 2.3.1.9). Catalysed by acetyl-CoA C-acetyltransferase: SA2016_1982, SA2016_2015, SA2016_2252, SA2016_3032, SA2016_3079, SA2016_3267; acetyl-CoA acyltransferase: SA2016_1890.
* 2-Pyrone-4,6-dicarboxylate => (1E)-4-Oxobut-1-ene-1,2,4-tricarboxylate. 2-Pyrone-4,6-dicarboxylate + H2O <=> (1E)-4-Oxobut-1-ene-1,2,4-tricarboxylate (R04277, EC 3.1.1.57). Catalysed by 2-pyrone-4,6-dicarboxylate lactonase: SA2016_0445.
* (1E)-4-Oxobut-1-ene-1,2,4-tricarboxylate => 4-Carboxy-4-hydroxy-2-oxoadipate. 4-Carboxy-4-hydroxy-2-oxoadipate <=> (1E)-4-Oxobut-1-ene-1,2,4-tricarboxylate + H2O (R04478, EC 4.2.1.83). Catalysed by 4-oxalmesaconate hydratase: SA2016_0447.
* 4-Carboxy-4-hydroxy-2-oxoadipate <=> Oxaloacetate + Pyruvate (R00350, EC 4.1.3.17). Catalysed by 4-hydroxy-4-methyl-2-oxoglutarate aldolase: SA2016_0446, SA2016_2109.
* (1E)-4-Oxobut-1-ene-1,2,4-tricarboxylate <=> (1E,3E)-4-Hydroxybuta-1,3-diene-1,2,4-tricarboxylate (R07839, EC 5.3.2.8). Catalysed by 4-oxalomesaconate tautomerase: SA2016_1318.
* 3-Sulfocatechol => 2-Hydroxymuconate. 3-Sulfocatechol + Oxygen + H2O <=> 2-Hydroxymuconate + Sulfite (R07795, EC 1.13.11.2). Catalysed by catechol 2,3-dioxygenase: SA2016_2393.
* Benzoate => (1R,6S)-1,6-Dihydroxycyclohexa-2,4-diene-1-carboxylate. Benzoate + NADH + H+ + Oxygen <=> (1R,6S)-1,6-Dihydroxycyclohexa-2,4-diene-1-carboxylate + NAD+ (R05621, EC 1.14.12.10). Catalysed by benzoate/toluate 1,2-dioxygenase subunit alpha: SA2016_0096; benzoate/toluate 1,2-dioxygenase subunit beta: SA2016_0097; benzoate/toluate 1,2-dioxygenase reductase component: SA2016_0098.
* (1R,6S)-1,6-Dihydroxycyclohexa-2,4-diene-1-carboxylate => Catechol. (1R,6S)-1,6-Dihydroxycyclohexa-2,4-diene-1-carboxylate + NAD+ <=> Catechol + NADH + CO2 + H+ (R00813, EC 1.3.1.25). Catalysed by dihydroxycyclohexadiene carboxylate dehydrogenase: SA2016_0099.
* Benzoate => (1R,6S)-1,6-Dihydroxycyclohexa-2,4-diene-1-carboxylate. Benzoate + NADPH + H+ + Oxygen <=> (1R,6S)-1,6-Dihydroxycyclohexa-2,4-diene-1-carboxylate + NADP+ (R05622, EC 1.14.12.10). Catalysed by benzoate/toluate 1,2-dioxygenase subunit alpha: SA2016_0096; benzoate/toluate 1,2-dioxygenase subunit beta: SA2016_0097; benzoate/toluate 1,2-dioxygenase reductase component: SA2016_0098.
* cis-4-Hydroxycyclohexane-1-carboxylate => 4-Oxocyclohexanecarboxylate. cis-4-Hydroxycyclohexane-1-carboxylate + NAD+ <=> 4-Oxocyclohexanecarboxylate + NADH + H+ (R13283, EC 1.1.1.438). Catalysed by cis-4-hydroxycyclohexanecarboxylate dehydrogenase: SA2016_1178.

Modules complete in this genome:
* Benzoate degradation, benzoate => catechol / methylbenzoate => methylcatechol (M00551)
